Organism: Candidatus Ornithobacterium hominis. Proteins placed by automatic annotation (unreviewed entries).

Sub-pathway: S-adenosyl-L-methionine from L-methionine
Step 1 of 1: methionine adenosyltransferase (EC 2.5.1.6). Genes: metK (SAMEA104719789_00006, A0A383TVB1)
  L-methionine + ATP + H2O = S-adenosyl-L-methionine + phosphate + diphosphate [RHEA:21080]

Pathway: S-adenosyl-L-methionine biosynthesis (amino-acid biosynthesis) in Candidatus Ornithobacterium hominis.
